Pentose phosphate pathway in Actinokineospora UTMC 2448

Genome GCF_024760565.1 (Actinomycetota); 6 of 8 orthologous groups present.

- Zwf, Glucose-6-phosphate dehydrogenase (COG0364; EC 1.1.1.49): Actkin_RS19455 (WP_189210952.1, 510 aa)
- Pgl, 6-phosphogluconolactonase (COG0363; EC 3.1.1.31): Actkin_RS19465 (WP_258903703.1, 246 aa)
- Rpe, Ribulose-5-phosphate 3-epimerase (COG0036; EC 5.1.3.1): Actkin_RS19605 (WP_189211797.1, 217 aa)
- RpiB, Ribose 5-phosphate isomerase B (COG0698; EC 5.3.1.6): Actkin_RS06645 (WP_258906386.1, 155 aa)
- TktA, Transketolase (COG0021; EC 2.2.1.1): Actkin_RS19180 (WP_258903656.1, 607 aa), Actkin_RS19440 (WP_229786905.1, 702 aa)
- TalB, Transaldolase (COG0176; EC 2.2.1.2): Actkin_RS19445 (WP_258903699.1, 376 aa)
Not found in this genome: Gnd (COG0362), RpiA (COG0120)
